Carbohydrate-active enzymes of one genome, by CAZy family (locus or protein name [GenBank protein]).
Glycoside Hydrolases (GH) in 31 proteins; GlycosylTransferases (GT) in 55 proteins; Polysaccharide Lyases (PL) in 1 proteins; Carbohydrate Esterases (CE) in 3 proteins; Carbohydrate-Binding Modules (CBM) in 13 proteins

GH2
  BST97_04260 [ARN77256.1]
GH3
  BST97_07145 [ARN77791.1]
  BST97_00480 [ARN79301.1]
GH13
  BST97_01605 (fragment) [ARN79317.1]
  BST97_12565 [ARN78758.1]
  BST97_12575 [ARN78760.1]
  BST97_05750 [ARN77528.1]
  BST97_02375 [ARN76935.1]
GH15
  BST97_01515 [ARN76784.1]
GH16
  BST97_14920 [ARN79171.1]
  BST97_00465 [ARN76598.1]
  BST97_03810 [ARN79362.1]
GH17
  BST97_00485 [ARN76601.1]
  BST97_00495 [ARN76603.1]
GH23
  BST97_05260 [ARN77439.1]
GH23+CBM50+CBM50
  BST97_10165 [ARN78323.1]
GH31
  BST97_05725 [ARN77523.1]
  BST97_12570 [ARN78759.1]
GH53
  BST97_04255 [ARN77255.1]
  BST97_04265 [ARN77257.1]
GH65
  BST97_12580 [ARN78761.1]
GH73+CBM50
  BST97_07670 [ARN77890.1]
GH81+CBM6+CBM102
  BST97_03215 [ARN77085.1]
GH92
  BST97_08585 [ARN78052.1]
GH97
  BST97_08930 [ARN78112.1]
GH113
  BST97_07570 [ARN79406.1]
GH149
  BST97_00475 [ARN76600.1]
GH171
  BST97_09055 [ARN78135.1]
GT2
  BST97_00090 [ARN76528.1]
  BST97_07315 [ARN77824.1]
  BST97_12210 [ARN79469.1]
  BST97_00110 [ARN76532.1]
  BST97_06265 [ARN77628.1]
  BST97_02130 [ARN76894.1]
  BST97_04040 [ARN77216.1]
  BST97_09580 [ARN78221.1]
  BST97_01045 [ARN76701.1]
  BST97_06860 [ARN77738.1]
  BST97_00175 [ARN76544.1]
  BST97_11835 [ARN78622.1]
  BST97_06375 [ARN77650.1]
  BST97_06355 [ARN77646.1]
  BST97_00100 [ARN76530.1]
  BST97_06350 [ARN77645.1]
  BST97_06365 [ARN77648.1]
  BST97_00125 [ARN76534.1]
  BST97_12280 [ARN78706.1]
  BST97_00080 [ARN76526.1]
  BST97_00095 [ARN76529.1]
  BST97_12400 [ARN78729.1]
  BST97_06275 [ARN77630.1]
  BST97_06540 [ARN77681.1]
  BST97_12275 [ARN78705.1]
GT4
  BST97_00140 [ARN76537.1]
  BST97_02135 [ARN76895.1]
  BST97_10475 [ARN78378.1]
  BST97_07025 [ARN77770.1]
  BST97_07000 [ARN77765.1]
  BST97_00360 [ARN76578.1]
  BST97_00180 [ARN76545.1]
  BST97_07020 [ARN77769.1]
  BST97_00120 [ARN79298.1]
  BST97_00185 [ARN76546.1]
  BST97_00195 [ARN76548.1]
  BST97_11210 [ARN78509.1]
  BST97_07140 [ARN77790.1]
  BST97_00150 [ARN76539.1]
  BST97_02975 [ARN77047.1]
GT5
  BST97_11975 (fragment) [ARN78650.1]
GT9
  BST97_06360 [ARN77647.1]
  BST97_10450 [ARN78373.1]
GT19
  BST97_13130 [ARN78855.1]
GT20
  BST97_01520 [ARN76785.1]
GT28
  BST97_12530 [ARN78753.1]
GT30
  BST97_14595 [ARN79115.1]
GT51
  BST97_09805 [ARN79440.1]
  BST97_11940 [ARN78643.1]
GT119
  BST97_00440 [ARN76594.1]
  BST97_12525 [ARN78752.1]
GT121
  BST97_11215 [ARN79460.1]
  BST97_11205 [ARN78508.1]
GTnc
  BST97_08480 [ARN78032.1]
  BST97_02745 [ARN77003.1]
PLnc
  BST97_07005 [ARN77766.1]
CE4
  BST97_09885 [ARN78275.1]
CE11
  BST97_06030 [ARN77584.1]
CE14
  BST97_02010 [ARN76872.1]
CBM48+GH13
  BST97_05740 [ARN77526.1]
CBM50
  BST97_10080 [ARN78307.1]
  BST97_02225 [ARN76909.1]
CBM50+CBM50+CBM50
  BST97_06495 [ARN77673.1]
CBM50+CBM50+CBM50+CBM50
  BST97_03615 [ARN77149.1]
CBM98+CBM48+GH13
  BST97_12615 [ARN78768.1]
CBM102
  BST97_00460 [ARN76597.1]
CBM102+GH16
  BST97_09915 [ARN79441.1]

The entry described above is Nonlabens spongiae JCM 13191.